Pathway: Thiamine metabolism - Thermococcus siculi
KEGG pathway tsl00730
Organism: Thermococcus siculi (Prokaryotes > Archaea > Methanobacteriota > Thermococcus)
Genes are placed on KEGG's reference pathway by orthology. The organism may not use every step.
Class: Metabolism > Metabolism of cofactors and vitamins

Reactions:
Adenylyl-[sulfur-carrier protein] => Thiocarboxy-[sulfur-carrier protein]. [Enzyme]-S-sulfanylcysteine + Adenylyl-[sulfur-carrier protein] + Reduced acceptor <=> AMP + Thiocarboxy-[sulfur-carrier protein] + [Enzyme]-cysteine + Acceptor (R07461, EC 2.8.1.4). Catalysed by tRNA uracil 4-sulfurtransferase: A3L11_10275, A3L11_10285.
Thiamin monophosphate => Thiamin diphosphate. ATP + Thiamin monophosphate <=> ADP + Thiamin diphosphate (R00617, EC 2.7.4.16). Catalysed by thiamine-monophosphate kinase: A3L11_06745.
Thiamin diphosphate => Thiamin monophosphate. Thiamin diphosphate + H2O <=> Thiamin monophosphate + Orthophosphate (R00615, EC 3.6.1.15). Catalysed by nucleoside-triphosphatase: A3L11_09570.
Thiamin diphosphate => Thiamin triphosphate. Thiamin diphosphate + ADP <=> Thiamin triphosphate + AMP (R11319, EC 2.7.4.3). Catalysed by adenylate kinase: A3L11_04905, A3L11_05295, A3L11_08840.
